MapMan bin: Vesicle trafficking > post-Golgi trafficking > vesicle tethering > TRAPP-III-complex-specific components
Species: Populus trichocarpa
Database: MapMan bin assignment (PLAZA 5.0)
Identifier: 22.3.4.7
Parent bin: Vesicle trafficking > post-Golgi trafficking > vesicle tethering
Child terms with annotated genes: Vesicle trafficking > post-Golgi trafficking > vesicle tethering > TRAPP-III-complex-specific components > component TRAPPC8/TRS85 (1); Vesicle trafficking > post-Golgi trafficking > vesicle tethering > TRAPP-III-complex-specific components > component TRAPPC11 (2); Vesicle trafficking > post-Golgi trafficking > vesicle tethering > TRAPP-III-complex-specific components > component TRAPPC12 (1)

Vesicle trafficking > post-Golgi trafficking > vesicle tethering > TRAPP-III-complex-specific components > component TRAPPC8/TRS85 (1):
LOC7469943

Vesicle trafficking > post-Golgi trafficking > vesicle tethering > TRAPP-III-complex-specific components > component TRAPPC11 (2):
- LOC7454992 (uncharacterized LOC7454992)
- Potri.001G457201

Vesicle trafficking > post-Golgi trafficking > vesicle tethering > TRAPP-III-complex-specific components > component TRAPPC12 (1):
LOC7496507
